Lipoprotein biosynthesis (N-acyl transfer) in Methylobacterium variabile

Class: Protein modification. Proteins placed by automatic annotation (unreviewed entries).

Member: apolipoprotein N-acyltransferase (EC 2.3.1.269). Genes: lnt (VQ02_29885, A0A0J6UT55)
  N-terminal S-1,2-diacyl-sn-glyceryl-L-cysteinyl-[lipoprotein] + a glycerophospholipid = N-acyl-S-1,2-diacyl-sn-glyceryl-L-cysteinyl-[lipoprotein] + a 2-acyl-sn-glycero-3-phospholipid + H(+) [RHEA:48228]
